# Agt
Organism: Rattus norvegicus (translated from human by orthology)
Evidence: text mining, prediction, high-throughput screens or automatic expansion of pathway diagrams; not curated as such by hand
Identifier: P01015
Protein name: Angiotensinogen

Text-mined or predicted regulation:
1. Nr0b2 (Nuclear receptor subfamily 0 group B member 2) represses transcription of Agt [ExTRI, GEREDB; PMID 14672953, 19887897]
2. A0A8I6APA0 induces transcription of Agt [ExTRI; PMID 17495236]
3. A6KC47 represses transcription of Agt [GEREDB; PMID 19008907]
4. Hnf4g induces transcription of Agt [ENCODE-proximal, GEREDB, ReMap, DoRothEA confidence D; PMID 10574924]
5. Kat7 (Histone acetyltransferase KAT7) induces transcription of Agt [ExTRI; PMID 11923478]
6. Nr3c2 induces transcription of Agt [GEREDB; PMID 16179584]
7. Transcription factors without a cited paper, each regulates transcription of Agt: A0A8I5ZMQ8, Esr1, Mitf, Tfap2c [PAZAR, DoRothEA confidence D]; A6IBW0, A6KID6, Cebpb, E2f6, Gata1, Gata2, Max, Myc, Spi1, Tal1, Yy1 [ENCODE-distal]; A6IXY6, Rxra [ENCODE-proximal]; A6JX14, Hhex, Sox13 [ReMap, DoRothEA confidence D]; A6KCI3, Nfic [RegNetwork, TRED, DoRothEA confidence D]; Egr1 [ENCODE-distal, PAZAR, DoRothEA confidence D]; Ep300 [ENCODE-distal, ENCODE-proximal]